# Taurine and hypotaurine metabolism - Lactococcus garvieae Lg2
KEGG pathway lgv00430
Organism: Lactococcus garvieae Lg2 (Prokaryotes > Bacteria > Bacilli > Lactococcus)
Derived from the reference map by orthology, which does not show that the pathway is active here.
Class: Metabolism > Metabolism of other amino acids

Phosphate acetyltransferase-acetate kinase pathway, acetyl-CoA => acetate (module M00579, complete in this genome):
(1) Acetyl-CoA <=> Acetyl phosphate. Acetyl-CoA + Orthophosphate <=> CoA + Acetyl phosphate (R00230, EC 2.3.1.8). Catalysed by phosphate acetyltransferase: LCGL_0696.
(2) Acetyl phosphate <=> Acetate. ATP + Acetate <=> ADP + Acetyl phosphate (R00315, EC 2.7.2.1). Catalysed by acetate kinase: LCGL_1752, LCGL_1753.

Further reactions:
* L-Alanine <=> Pyruvate. L-Alanine + NAD+ + H2O <=> Pyruvate + Ammonia + NADH + H+ (R00396, EC 1.4.1.1). Catalysed by alanine dehydrogenase: LCGL_0191, LCGL_0793, LCGL_1833.

Modules complete in this genome:
* Phosphate acetyltransferase-acetate kinase pathway, acetyl-CoA => acetate (M00579)
